Sphingolipid metabolism in Nesidiocoris tenuis

Class: Lipid metabolism. Proteins placed by automatic annotation (unreviewed entries).

Member. Genes: NTEN_LOCUS20918 (A0A6H5HJD6)
  sphinganine + octadecanoyl-CoA = N-(octadecanoyl)-sphinganine + CoA + H(+) [RHEA:36547]
Member. Genes: NTEN_LOCUS7111 (A0A6H5GCX5)
  N-(9Z-octadecenoyl)-sphing-4-enine + UDP-alpha-D-xylose = beta-D-xylosyl-(1<->1')-N-(9Z-octadecenoyl)-sphing-4-enine + UDP + H(+) [RHEA:70247]
  UDP-alpha-D-xylose + an N-acylsphing-4-enine = a beta-D-xylosyl-(1<->1')-N-acylsphing-4-enine + UDP + H(+) [RHEA:70243]
